Afap1
Organism: Rattus norvegicus (translated from human by orthology)
Identifier: A0A8I6ALM6

Regulation collected from pathway and interaction resources:
- Prkca acts on Afap1 [HPRD, PhosphoPoint, PhosphoSite, iPTMnet, phosphoELM; PMID 12134071, 18577577]
- Prkcb (Protein kinase C beta type) acts on Afap1 [HPRD, PhosphoPoint; PMID 12134071]
- Prkcd acts on Afap1 [HPRD, PhosphoPoint; PMID 12134071]
- Prkce acts on Afap1 [HPRD, PhosphoPoint; PMID 12134071]
- Prkcg (Protein kinase C gamma type) acts on Afap1 [HPRD, PhosphoPoint; PMID 12134071]
- Prkcz (Protein kinase C zeta type) acts on Afap1 [HPRD, PhosphoPoint; PMID 12134071]
- Src (Proto-oncogene tyrosine-protein kinase Src) acts on Afap1 [HPRD, HPRD-phos, Li2012, PhosphoPoint, PhosphoSite, SIGNOR, iPTMnet; PMID 9655255]
- A0A0G2JSI8 regulates transcription of Afap1 [HTRIdb; PMID 20610535]